One subsystem of EMBL GEMs Ornatilinea apprima P3M 1, a genome-scale metabolic model of Ornatilinea apprima P3M 1: 30 reactions and 17 genes.
The model file names no subsystems; reactions are grouped by the subsystem or pathway that their identifiers have in BiGG, VMH, KEGG or MetaCyc, so a group may be only a fragment of its pathway.

reaction | equation | compartment | EC | gene rule | PMID
Calcium / sodium antiporter (1:1) | Calcium [cytosol] + Sodium [periplasm] ⇌ Sodium [cytosol] + Calcium [periplasm] | several | - | WP_075061319.1 or WP_082390101.1 | -
Iron (II) transport via ABC system (periplasm) | ATP [cytosol] + H2O [cytosol] + Fe2+ [periplasm] → ADP [cytosol] + Fe2+ [cytosol] + H+ [cytosol] + Phosphate [cytosol] | several | - | WP_075061924.1 or WP_082390060.1 | -
Iron (+2) transport in via permease (no H+) | Fe2+ [periplasm] → Fe2+ [cytosol] | several | - | WP_075064657.1 | -
Fe-enterobactin transport via ABC system (periplasm) | ATP [cytosol] + H2O [cytosol] + Fe-enterobactin [periplasm] → ADP [cytosol] + Fe-enterobactin [cytosol] + H+ [cytosol] + Phosphate [cytosol] | several | 3.6.3.34 | - | -
Fe-enterobactin reduction (Fe(III)-unloading) | 2 Fe-enterobactin + Reduced FMN → 2 Enterochelin + 2 Fe2+ + FMN + 2 H+ | cytosol | - | - | -
Enterochelin transport (secretion periplasm) | Enterochelin [periplasm] + H+ [periplasm] → H+ [cytosol] + Enterochelin [extracellular space] | several | - | - | -
Ferroxidase | 4 Fe2+ + 4 H+ + O2 → 4 Fe3+ + 2 H2O | periplasm | 1.16.3.1 | - | -
Mercury (Hg+2) ABC transporter (periplasm) | ATP [cytosol] + H2O [cytosol] + Hg2+ [cytosol] → ADP [cytosol] + H+ [cytosol] + Phosphate [cytosol] + Hg2+ [periplasm] | several | - | WP_075061619.1 | -
Potassium transport in via proton symport (periplasm) | H+ [periplasm] + Potassium [periplasm] → H+ [cytosol] + Potassium [cytosol] | several | - | WP_075063284.1 | -
Magnesium (Mg+2) ABC transporter (ubtake, periplasm) | ATP [cytosol] + H2O [cytosol] + Magnesium [periplasm] → ADP [cytosol] + H+ [cytosol] + Magnesium [cytosol] + Phosphate [cytosol] | several | 3.6.3.2 | WP_075063375.1 or WP_082390434.1 | -
Sodium proton antiporter (H:NA is 1.5) (periplasm) | 2 Sodium [cytosol] + 3 H+ [periplasm] → 3 H+ [cytosol] + 2 Sodium [periplasm] | several | - | - | -
Ammonia reversible transport (periplasm) | Ammonium [periplasm] ⇌ Ammonium [cytosol] | several | - | none (spontaneous) | -
O2 transport via diffusion (periplasm) | O2 [periplasm] ⇌ O2 [cytosol] | several | - | none (spontaneous) | -
Cadmium (Cd+2) ABC transporter (periplasm) | ATP [cytosol] + Cadmium [cytosol] + H2O [cytosol] → ADP [cytosol] + H+ [cytosol] + Phosphate [cytosol] + Cadmium [periplasm] | several | 3.6.3.46 | WP_075061619.1 | -
Cadmium (+2) transport in via permease (no H+) | Cadmium [periplasm] → Cadmium [cytosol] | several | - | WP_075064657.1 | -
Cadmium (Cd+2) transport out via proton antiport (periplasm) | Cadmium [cytosol] + H+ [periplasm] → H+ [cytosol] + Cadmium [periplasm] | several | - | WP_075061950.1 | -
Cobalt (Co+2) ABC transporter (periplasm) | ATP [cytosol] + Co2+ [cytosol] + H2O [cytosol] → ADP [cytosol] + H+ [cytosol] + Phosphate [cytosol] + Co2+ [periplasm] | several | - | WP_075061619.1 or WP_082389846.1 | -
Cobalt transport in via permease (no H+) | Co2+ [periplasm] → Co2+ [cytosol] | several | - | WP_075064657.1 | -
Cobalt (Co+2) transport out via proton antiport (periplasm) | Co2+ [cytosol] + H+ [periplasm] → H+ [cytosol] + Co2+ [periplasm] | several | - | WP_075061950.1 | -
Copper (Cu+2) ABC transporter (periplasm) | ATP [cytosol] + Cu2+ [cytosol] + H2O [cytosol] → ADP [cytosol] + H+ [cytosol] + Phosphate [cytosol] + Cu2+ [periplasm] | several | 3.6.3.4 | WP_075061619.1 | -
Copper transport in via permease (no H+) | Cu2+ [periplasm] → Cu2+ [cytosol] | several | - | WP_075064657.1 | -
Manganese (Mn+2) transport out via proton antiport (periplasm) | Mn2+ [cytosol] + H+ [periplasm] → H+ [cytosol] + Mn2+ [periplasm] | several | - | WP_075061950.1 | -
Manganese transport in via permease (no H+) | Mn2+ [periplasm] → Mn2+ [cytosol] | several | - | WP_075064657.1 | -
Nickle (Ni+2) ABC transporter (periplasm) | ATP [cytosol] + H2O [cytosol] + Nickel [cytosol] → ADP [cytosol] + H+ [cytosol] + Phosphate [cytosol] + Nickel [periplasm] | several | 3.6.3.24 | WP_075061619.1 | -
Nickel transport via ABC system (uptake, periplasm) | ATP [cytosol] + H2O [cytosol] + Nickel [periplasm] → ADP [cytosol] + H+ [cytosol] + Nickel [cytosol] + Phosphate [cytosol] | several | 3.6.3.24 | WP_075062211.1 and WP_082389955.1 and WP_082389957.1 | -
Nickle (Ni+2) transport out via proton antiport (periplasm) | Nickel [cytosol] + H+ [periplasm] → H+ [cytosol] + Nickel [periplasm] | several | - | WP_075061950.1 | -
Zinc (Zn+2) ABC transporter, efflux (periplasm) | ATP [cytosol] + H2O [cytosol] + Zinc [cytosol] → ADP [cytosol] + H+ [cytosol] + Phosphate [cytosol] + Zinc [periplasm] | several | 3.6.3.5 | WP_075061619.1 | -
Zinc transport in via permease (no H+) | Zinc [periplasm] → Zinc [cytosol] | several | - | WP_075064657.1 | -
Zinc (Zn+2) transport out via proton antiport (periplasm) | Zinc [cytosol] + H+ [periplasm] → H+ [cytosol] + Zinc [periplasm] | several | - | WP_075061950.1 | -
Zinc (Zn+2) transport via ABC system (periplasm) | ATP [cytosol] + H2O [cytosol] + Zinc [periplasm] → ADP [cytosol] + H+ [cytosol] + Phosphate [cytosol] + Zinc [cytosol] | several | 3.6.3.5 | WP_075061625.1 and WP_075063298.1 and WP_075063299.1 | -

Subsystem: Inorganic Ion Transport and Metabolism